Glycerophospholipid metabolism in Streptomyces antioxidans

Class: Membrane lipid metabolism. Proteins placed by automatic annotation (unreviewed entries).

Member: glycerol-3-phosphate dehydrogenase [NAD(P)(+)] (EC 1.1.1.94); glycerol-3-phosphate dehydrogenase (NAD(+)) (EC 1.1.1.8). Genes: gpsA (VT50_0230695, A0A1V4CXB0)
  sn-glycerol 3-phosphate + NAD(+) = dihydroxyacetone phosphate + NADH + H(+) [RHEA:11092]
  sn-glycerol 3-phosphate + NADP(+) = dihydroxyacetone phosphate + NADPH + H(+) [RHEA:11096]
